Oligodendrocyte specification and differentiation, leading to myelin components for CNS
Bos taurus pathway, WikiPathways WP4304
This pathway was inferred from Homo sapiens pathway WP4304.gpml (WP4304_r139900) with a 90.0% conversion rate.
Classified as: myelin accumulating cell; glial cell; oligodendrocyte; oligodendrocyte precursor cell; regulatory pathway

Overview of synthesis of components for myelin sheath of the CNS in oligodendrocytes. "Multi-potent neural stem cells are specified into oligodendrocyte progenitor cells. OPCs can differentiate into multiple cell types including astrocytes, neurons, and Schwann cells. Differentiation along the oligodendroglial lineage to pre-oligodendrocytes/immature oligodendrocytes is potentiated by the growth factor IGF-1, the cytokine CNTF, and the thyroid hormone T3, and requires several transcription factors. BMPs can inhibit this step, as well as the previous one. Differentiation into mature oligodendrocytes is associated with acquisition of myelin-related proteins." Rephrased from [Miron et al, 2011, Figure 1C+D].

How the pathway is wired:
- Multi-potent neural stem cell (nestin+) leads to Oligodendrocyte progenitor cells (A2B5+, PDGF-alpha-R+, NG2+) (requires (FGF, SHH); promoted by Transcription factor upregulation; inhibited by (BMP4, BMP2); OPC specification)
- Oligodendrocyte progenitor cells (A2B5+, PDGF-alpha-R+, NG2+) leads to Neuron
- Oligodendrocyte progenitor cells (A2B5+, PDGF-alpha-R+, NG2+) leads to Astrocyte
- Oligodendrocyte progenitor cells (A2B5+, PDGF-alpha-R+, NG2+) leads to Schwann cell
- Oligodendrocyte progenitor cells (A2B5+, PDGF-alpha-R+, NG2+) leads to Pre- & Immature- oligodendrocyte (O4+,GalC+) (requires (IGF1, CNTF, T3); promoted by Transcription factor upregulation; inhibited by (SOX5, SOX6, BMP4, BMP2); OPC differentiation)
- Oligodendrocyte progenitor cells (A2B5+, PDGF-alpha-R+, NG2+) leads to Oligodendrocyte progenitor cells (A2B5+, PDGF-alpha-R+) (dashed line)
- Pre- & Immature- oligodendrocyte (O4+,GalC+) leads to Mature oligodendrocyte (capable of Myelination) (promoted by (MOG, MBP, OMG, MAG, PLP1, CNP))
- Mature oligodendrocyte (capable of Myelination) leads to ([Glycerophospholipid Biosynthetic Pathway], phosphatidylethanolamines, Cholesterol 27%, Phosphatidylserine 4,8%, [Cholesterol synthesis], Cerebrosides 22,7%, Sulfatide 3,8%, ethanolamine phosphatides 15,6%, Lecithins 11,2%, Sphingomyelin 7,9%, [Sphingolipid metabolism], phosphatidylinositol, Phosphatidylcholine, phosphatidic acid)
- Oligodendrocyte progenitor cells (A2B5+, PDGF-alpha-R+) leads to Pre- & Immature- oligodendrocyte (requires (IL1B, TNF, LIF), (PDGFB, FGF2, CXCL1); dashed line; Activation)
- Pre- & Immature- oligodendrocyte leads to Mature oligodendrocyte (capable of Myelination) (promoted by (OLIG2, NKX2-2))
- Cholesterol 27% leads to [Cholesterol synthesis]
- Cerebrosides 22,7% leads to [Sphingolipid metabolism]
- Sulfatide 3,8% leads to [Sphingolipid metabolism]
- Sphingomyelin 7,9% leads to [Sphingolipid metabolism]
- ethanolamine phosphatides 15,6% leads to [Glycerophospholipid Biosynthetic Pathway]
- Lecithins 11,2% leads to (phosphatidylethanolamines, phosphatidylinositol, Phosphatidylcholine, phosphatidic acid)
- (phosphatidylethanolamines, phosphatidylinositol, Phosphatidylcholine, phosphatidic acid) leads to [Glycerophospholipid Biosynthetic Pathway]
- Phosphatidylserine 4,8% leads to [Glycerophospholipid Biosynthetic Pathway]

Also drawn, without a connecting line: OLIG2; OLIG1; NKX2-2; ASCL1; MYT1; NKX2-6; SOX10; GLI2; SOX8; SOX9; Protein; Metabolite

Members (29): IGF1, MOG, OLIG2, PDGFB, OLIG1, SOX5, MBP, IL1B, OMG, MAG, PLP1, CNP, SHH, CNTF, NKX2-2, ASCL1, MYT1, NKX2-6, GLI2, SOX8, SOX9, SOX10, SOX6, BMP4, FGF2, TNF, LIF, CXCL2, BMP2

Compounds: phosphatidylethanolamines (CHEBI:16038), Cholesterol 27% (CHEBI:16113), Metabolite, Phosphatidylserine 4,8% (CHEBI:18303), Cerebrosides 22,7% (CHEBI:23079), Sulfatide 3,8% (CHEBI:18318), ethanolamine phosphatides 15,6%, Lecithins 11,2% (CHEBI:61995), Sphingomyelin 7,9% (CHEBI:17636), phosphatidylinositol (CHEBI:18179), Phosphatidylcholine (CHEBI:16110), phosphatidic acid (CHEBI:16337), T3 (CHEBI:18258)

Linked pathways: Glycerophospholipid Biosynthetic Pathway; Pathway; Cholesterol synthesis; Sphingolipid metabolism
Diagram labels: Specification and differentiation; Major myelin proteins 30% of dry weight; Acquisition of myelin related proteins; OPC specification; OPC differentiation; Affected Myelin (with lesion); Remyelination; Major myelin lipids 70% of dry weight; Legend:; Inflamation; Differentiation, Remyelination; Necessary stimulation; Upregulation of:; Inhibition; Activation; Chemotactic migration; Activitation of Transcription factors; Removal of myelin debris and inflammatory factors; Lecithin consists of:
Notes on components:
- MOG: MOG: myelin oligodendrocyte glycoprotein
- MBP: The classic group of MBP isoforms are the most abundant protein components of the myelin membrane in the CNS. They have a role in both its formation and stabilization. MBP: myelin basic protein.
- OMG: OMgp: oligodendrocyte-meylin glycoprotein
- MAG: Adhesion molecule that mediates interactions between myelinating cells and neurons by binding to neuronal sialic acid-containing gangliosides and to the glycoproteins RTN4R and RTN4RL2 (By similarity). Not required for initial myelination, but seems to play a role in the maintenance of normal axon myelination. MAG: myelin associated glycoprotein.
- PLP1: This is the major myelin protein from the central nervous system. It plays an important role in the formation or maintenance of the multilamellar structure of myelin.
- CNP: May participate in RNA metabolism in the myelinating cell, CNP is the third most abundant protein in central nervous system myelin. CNPase: 2',3'-cyclic nucleotide 3'phosphodiesterase.
- Cerebrosides 22,7%: Even though there are no absolute myelin-specific lipids, cerebroside, also known as galactosylceramide, is the most typical of myelin. The concentration of cerebroside in brain is directly proportional to the amount of myelin present. Cerebroside is not required for myelin formation but plays an important role in its insulating capacity and stability.
- SHH: Sonic Hedgehog
- BMP4: bone morphogenic proteins
- BMP2: bone morphogenic proteins
Literature for components:
- BMP4: PMID 17872503
- BMP2: PMID 17872503
References:
- Morell P et al. (1999) Charecterisctic Composition of Myelin Basic Neurochemistry: Molecular, Cellular and Medical Aspects; https://www.ncbi.nlm.nih.gov/books/NBK28221/. ISBN 9780397518203
- Cheng X et al. (2007) Bone morphogenetic protein signaling and olig1/2 interact to regulate the differentiation and maturation of adult oligodendrocyte precursor cells. Stem Cells. PMID 17872503
- Miron VE et al. . PMID 20887785